# Cell cycle organisation > mitosis and meiosis > meiotic recombination > meiotic double strand break initiation > meiotic topoisomerase-VI complex

Organism: Magnolia biondii
Source: MapMan bin assignment (PLAZA 5.0)

Cell cycle organisation > mitosis and meiosis > meiotic recombination > meiotic double strand break initiation > meiotic topoisomerase-VI complex > component a/SPO11 (2):
MBI04_g30489_MAGBIO, MBI16_g22433_MAGBIO

Cell cycle organisation > mitosis and meiosis > meiotic recombination > meiotic double strand break initiation > meiotic topoisomerase-VI complex > component b/MTOP6b (1):
MBI16_g27088_MAGBIO

Cell cycle organisation > mitosis and meiosis > meiotic recombination > meiotic double strand break initiation > meiotic topoisomerase-VI complex > accessory component MIDGET (1):
MBI16_g10337_MAGBIO

Cell cycle organisation > mitosis and meiosis > meiotic recombination > meiotic double strand break initiation > meiotic topoisomerase-VI complex > accessory component RHL1 (1):
- MBI06_g27513_MAGBIO

Identifier: 13.3.5.2.1
Parent bin: Cell cycle organisation > mitosis and meiosis > meiotic recombination > meiotic double strand break initiation
Child terms with annotated genes: Cell cycle organisation > mitosis and meiosis > meiotic recombination > meiotic double strand break initiation > meiotic topoisomerase-VI complex > component a/SPO11 (2); Cell cycle organisation > mitosis and meiosis > meiotic recombination > meiotic double strand break initiation > meiotic topoisomerase-VI complex > component b/MTOP6b (1); Cell cycle organisation > mitosis and meiosis > meiotic recombination > meiotic double strand break initiation > meiotic topoisomerase-VI complex > accessory component MIDGET (1); Cell cycle organisation > mitosis and meiosis > meiotic recombination > meiotic double strand break initiation > meiotic topoisomerase-VI complex > accessory component RHL1 (1)
